Organism: Cyanidioschyzon merolae
Source: MapMan bin assignment (Mercator4 X4, Ensembl Plants 39)

Genes assigned to this bin (1):
- CYME_CMT590C (CDK tyrosine kinase WEE1)

MapMan bin: Protein modification > phosphorylation > WEE kinase
Identifier: 18.8.21
Parent bin: Protein modification > phosphorylation
